# Do007770.1 targets

Organism: Dichanthelium oligosanthes
Source: PlantRegMap
Method: promoter motif matches that lie in conserved elements or pass the FunTFBS conservation filter

Targets with a functional binding site (FunTFBS) (45):
Do018603.1, Do004116.1, Do013026.1, Do009497.1, Do009163.1, Do004235.1, Do020727.1, Do001852.1, Do016627.1, Do023000.1, Do019079.1, Do000870.1, Do024991.1, Do015389.1, Do021729.1, Do003997.1, Do003620.1, Do011415.1, Do004261.1, Do021188.1, Do013337.1, Do007139.1, Do018043.1, Do018999.1, Do025855.1,
Do017562.1, Do024662.1, Do000408.1, Do006756.1, Do025222.1, Do011351.1, Do010884.1, Do009162.1, Do020879.1, Do013984.1, Do025568.1, Do015569.1, Do010835.1, Do006046.1, Do027215.1, Do004756.1, Do009388.1, Do013640.1, Do026263.1, Do009482.1

Targets with a motif in a conserved element (84):
Do013159.1, Do007630.1, Do009101.1, Do021676.1, Do018033.1, Do005571.1, Do012529.1, Do016144.1, Do022968.1, Do009512.1, Do022506.1, Do024569.1, Do013720.1, Do002944.1, Do007175.1, Do003092.1, Do027869.1, Do022044.1, Do000461.1, Do000781.1, Do013520.1, Do019976.1, Do005257.1, Do008206.1, Do018096.1,
Do001390.1, Do010276.1, Do009076.1, Do004993.1, Do000718.1, Do004231.1, Do004319.1, Do010262.1, Do027811.1, Do007669.1, Do009898.1, Do001735.1, Do019964.1, Do019617.1, Do020603.1, Do020659.1, Do028110.1, Do022964.1, Do026695.1, Do022047.1, Do016747.1, Do022263.1, Do009109.1, Do022063.1, Do028100.1,
Do015825.1, Do007014.1, Do016665.1, Do002448.1, Do015461.1, Do009938.1, Do001088.1, Do027724.1, Do002844.1, Do011105.1, Do002745.1, Do011722.1, Do016255.1, Do006524.1, Do017315.1, Do011468.1, Do003828.1, Do020287.1, Do008656.1, Do005664.1, Do002173.1, Do017750.1, Do005075.1, Do020601.1, Do006330.1,
Do023533.1, Do022046.1, Do023887.1, Do016217.1, Do001419.1, Do008920.1, Do024275.1, Do009901.1, Do014483.1
